Cytosolic glycolysis

Organism: Triticum timopheevii subsp. timopheevii
Source: Plant Reactome R-TTI-1119570; GO: glycolytic process (GO:0006096)

Inferred computationally, by protein orthology, from the curated rice pathway; names of forms and residue numbers follow that pathway's proteins.

Parent pathway: Carbohydrate metabolism

Steps, following the curated links (steps without a link are placed after those that make their inputs):

(1) Fructose 1,6-bisphosphate <=> dihydroxyacetone phosphate + glyceraldehyde 3-phosphate [cytosol]
Equation: F1,6PP -> DHAP + GA3P
Location: cytosol
Catalyst: fructose-bisphosphate aldolase, fructose-bisphosphate aldolase activity (EC 4.1.2.13)
Where:
  F1,6PP = beta-D-fructofuranose 1,6-bisphosphate(4-)
  DHAP = glycerone phosphate(2-)
  GA3P = D-glyceraldehyde 3-phosphate(2-)
  fructose-bisphosphate aldolase = any of Homologues of fructose-bisphospate aldolase (LOC_OS01G67860.1)
  Homologues of fructose-bisphospate aldolase (LOC_OS01G67860.1) = any of Tritim_EIv0.3_0642230, Tritim_EIv0.3_0539620, Tritim_EIv0.3_0539580, Tritim_EIv0.3_0642210
Next: step 2
Leads on, in another pathway, to: Fructose-bisphosphatase (in Calvin cycle); D-glyceraldehyde 3-phosphate <=> dihydroxyacetone phosphate (in Calvin cycle)

(2) D-glyceraldehyde 3-phosphate + NAD+ + orthophosphate <=> 1,3-bisphospho-D-glycerate + NADH + H+ [cytosol]
Equation: GA3P + NAD+ + Pi -> 1,3BPG + NADH + H+
Location: cytosol
Catalyst: Homologues of glyceraldehyde-3-phosphate dehydrogenase (LOC_OS08G03290.1), glyceraldehyde-3-phosphate dehydrogenase (NAD+) (phosphorylating) activity (EC 1.2.1.12)
Where:
  1,3BPG = 3-phosphonato-D-glyceroyl phosphate(4-)
  Homologues of glyceraldehyde-3-phosphate dehydrogenase (LOC_OS08G03290.1) = any of Tritim_EIv0.3_1440140, Tritim_EIv0.3_1577910
Next: step 3
Leads on, in another pathway, to: 1,3-bisphospho-D-glycerate + ADP <=> 3-phosphoglycerate + ATP (in Calvin cycle); Fructose 1,6-bisphosphate <=> dihydroxyacetone phosphate + glyceraldehyde 3-phosphate (in Calvin cycle)

(3) 1,3-bisphospho-D-glycerate + ADP <=> 3-phosphoglycerate + ATP [cytosol]
Equation: 1,3BPG + ADP -> 3PG + ATP
Location: cytosol
Catalyst: phosphoglycerate kinase, phosphoglycerate kinase activity (EC 2.7.2.3)
Where:
  3PG = 3-phosphonato-D-glycerate(3-)
  phosphoglycerate kinase = any of Homologues of phosphoglycerate kinase (LOC_OS02G07260.1), Homologues of phosphoglycerate kinase (LOC_OS06G45710.1)
  Homologues of phosphoglycerate kinase (LOC_OS02G07260.1) = any of Tritim_EIv0.3_0109550, Tritim_EIv0.3_1302220
  Homologues of phosphoglycerate kinase (LOC_OS06G45710.1) = any of Tritim_EIv0.3_1613960, Tritim_EIv0.3_1474190
Leads on, in another pathway, to: Glyceraldehyde-3-phosphate dehydrogenase (NAD(P)) (phosphorylating) (in Calvin cycle)

(4) alpha-D-glucose 6-phosphate <=> fructose-6-phosphate [cytosol]
Equation: G6P -> Fru(6)P
Location: cytosol
Catalyst: glucose 6-phosphate isomerases, glucose-6-phosphate isomerase activity (EC 5.3.1.9)
Where:
  G6P = alpha-D-glucose 6-phosphate(2-)
  Fru(6)P = beta-D-fructofuranose 6-phosphate(2-)
  glucose 6-phosphate isomerases = any of Homologues of glucose-6-phosphate isomerase A, Homologues of glucose-6-phosphate isomerase
  Homologues of glucose-6-phosphate isomerase A = any of Tritim_EIv0.3_1179840, Tritim_EIv0.3_0010790
  Homologues of glucose-6-phosphate isomerase = any of Tritim_EIv0.3_0970350, Tritim_EIv0.3_1091820
Follows, from another pathway: Phosphoglucomutase (in Starch biosynthesis)

Genes (14): Tritim_EIv0.3_0010790, Tritim_EIv0.3_0109550, Tritim_EIv0.3_0539580, Tritim_EIv0.3_0539620, Tritim_EIv0.3_0642210, Tritim_EIv0.3_0642230, Tritim_EIv0.3_0970350, Tritim_EIv0.3_1091820, Tritim_EIv0.3_1179840, Tritim_EIv0.3_1302220, Tritim_EIv0.3_1440140, Tritim_EIv0.3_1474190, Tritim_EIv0.3_1577910, Tritim_EIv0.3_1613960